Organism: Chitinophaga parva. Proteins placed by automatic annotation (unreviewed entries).

Member: UDP-glucose--hexose-1-phosphate uridylyltransferase (EC 2.7.7.12). Genes: DCC81_18480 (A0A2T7BJM3)
  alpha-D-galactose 1-phosphate + UDP-alpha-D-glucose = alpha-D-glucose 1-phosphate + UDP-alpha-D-galactose [RHEA:13989]
Member: UDP-glucose 4-epimerase (EC 5.1.3.2). Genes: galE (DCC81_05620, A0A2T7BMV4)
  UDP-alpha-D-glucose = UDP-alpha-D-galactose [RHEA:22168]

Pathway: galactose metabolism (carbohydrate metabolism) in Chitinophaga parva.
